Organism: Hydrogenispora ethanolica. Proteins placed by automatic annotation (unreviewed entries).

Member: phosphoenolpyruvate carboxykinase (GTP) (EC 4.1.1.32). Genes: pckG (EDC14_101223, A0A4R1RSH9)
  oxaloacetate + GTP = phosphoenolpyruvate + GDP + CO2 [RHEA:10388]
Member: glucose-6-phosphate isomerase (EC 5.3.1.9). Genes: pgi (EDC14_104229, A0A4R1QZC6), pgi (EDC14_101479, A0A4R1RNA8), pgi (EDC14_1002305, A0A4R1SAJ7)
  alpha-D-glucose 6-phosphate = beta-D-fructose 6-phosphate [RHEA:11816]
Member: triose-phosphate isomerase (EC 5.3.1.1). Genes: EDC14_100118 (A0A4R1SB83), EDC14_103149 (A0A4V2QD01), tpiA (EDC14_101149, A0A4V2QEZ4)
  D-glyceraldehyde 3-phosphate = dihydroxyacetone phosphate [RHEA:18585]

Pathway: gluconeogenesis (carbohydrate biosynthesis) in Hydrogenispora ethanolica.
